Organism: Halovivax ruber XH-70. Proteins placed by automatic annotation (unreviewed entries).

Sub-pathway: dUMP from dCTP (dUTP route)
Step 1 of 2: dCTP deaminase (EC 3.5.4.13). Genes: dcd (Halru_1159, L0IC17)
  dCTP + H2O + H(+) = dUTP + NH4(+) [RHEA:22680]

Pathway: dUMP biosynthesis (pyrimidine metabolism) in Halovivax ruber XH-70.
